# RNA biosynthesis > DNA-dependent RNA polymerase complexes > RNA polymerase V complex > subunit NRPE5

Organism: Beta vulgaris subsp. vulgaris
Source: MapMan bin assignment (MapMan store resource 534)

Genes assigned to this bin (2):
- bv2_041340_gshh
- bv3_062710_wdck

Identifier: 15.1.5.5
Parent bin: RNA biosynthesis > DNA-dependent RNA polymerase complexes > RNA polymerase V complex
